Pathway: Purine metabolism - Pectobacterium aroidearum
KEGG pathway pari00230
Organism: Pectobacterium aroidearum (Prokaryotes > Bacteria > Enterobacteria > Pectobacterium)
The steps and any description are KEGG's general ones. This genome's genes are matched to them by orthology.
Class: Metabolism > Nucleotide metabolism

De novo purine biosynthesis, PRPP + glutamine => IMP (module M00048, complete in this genome):
1. 5-Phospho-alpha-D-ribose 1-diphosphate + L-Glutamine => 5-Phosphoribosylamine. 5-Phosphoribosylamine + Diphosphate + L-Glutamate <=> L-Glutamine + 5-Phospho-alpha-D-ribose 1-diphosphate + H2O (R01072, EC 2.4.2.14). Catalysed by amidophosphoribosyltransferase: purF (I2D83_07450).
2. 5-Phosphoribosylamine => 5'-Phosphoribosylglycinamide. ATP + 5-Phosphoribosylamine + Glycine <=> ADP + Orthophosphate + 5'-Phosphoribosylglycinamide (R04144, EC 6.3.4.13). Catalysed by phosphoribosylamine---glycine ligase: purD (I2D83_20740).
3. 5'-Phosphoribosylglycinamide => 5'-Phosphoribosyl-N-formylglycinamide. 10-Formyltetrahydrofolate + 5'-Phosphoribosylglycinamide <=> Tetrahydrofolate + 5'-Phosphoribosyl-N-formylglycinamide (R04325, EC 2.1.2.2). Catalysed by phosphoribosylglycinamide formyltransferase 1: purN (I2D83_16345). Alternatively: Formate + ATP + 5'-Phosphoribosylglycinamide <=> ADP + Orthophosphate + 5'-Phosphoribosyl-N-formylglycinamide (R06974, EC 6.3.1.21). Catalysed by phosphoribosylglycinamide formyltransferase 2: purT (I2D83_10025).
4. 5'-Phosphoribosyl-N-formylglycinamide => 2-(Formamido)-N1-(5'-phosphoribosyl)acetamidine. ATP + 5'-Phosphoribosyl-N-formylglycinamide + L-Glutamine + H2O <=> ADP + Orthophosphate + 2-(Formamido)-N1-(5'-phosphoribosyl)acetamidine + L-Glutamate (R04463, EC 6.3.5.3). Catalysed by phosphoribosylformylglycinamidine synthase: purL (I2D83_06405).
5. 2-(Formamido)-N1-(5'-phosphoribosyl)acetamidine => Aminoimidazole ribotide. ATP + 2-(Formamido)-N1-(5'-phosphoribosyl)acetamidine <=> ADP + Orthophosphate + Aminoimidazole ribotide (R04208, EC 6.3.3.1). Catalysed by phosphoribosylformylglycinamidine cyclo-ligase: purM (I2D83_16340).
6. Aminoimidazole ribotide => 5-Carboxyamino-1-(5-phospho-D-ribosyl)imidazole. ATP + Aminoimidazole ribotide + HCO3- <=> ADP + Orthophosphate + 5-Carboxyamino-1-(5-phospho-D-ribosyl)imidazole (R07404, EC 6.3.4.18). Catalysed by 5-(carboxyamino)imidazole ribonucleotide synthase: purK (I2D83_06915).
7. 5-Carboxyamino-1-(5-phospho-D-ribosyl)imidazole <=> 1-(5-Phospho-D-ribosyl)-5-amino-4-imidazolecarboxylate (R07405, EC 5.4.99.18). Catalysed by 5-(carboxyamino)imidazole ribonucleotide mutase: purE (I2D83_06920).
8. 1-(5-Phospho-D-ribosyl)-5-amino-4-imidazolecarboxylate <=> 1-(5'-Phosphoribosyl)-5-amino-4-(N-succinocarboxamide)-imidazole. ATP + 1-(5-Phospho-D-ribosyl)-5-amino-4-imidazolecarboxylate + L-Aspartate <=> ADP + Orthophosphate + 1-(5'-Phosphoribosyl)-5-amino-4-(N-succinocarboxamide)-imidazole (R04591, EC 6.3.2.6). Catalysed by phosphoribosylaminoimidazole-succinocarboxamide synthase: purC (I2D83_16280).
9. 1-(5'-Phosphoribosyl)-5-amino-4-(N-succinocarboxamide)-imidazole <=> 1-(5'-Phosphoribosyl)-5-amino-4-imidazolecarboxamide. 1-(5'-Phosphoribosyl)-5-amino-4-(N-succinocarboxamide)-imidazole <=> Fumarate + 1-(5'-Phosphoribosyl)-5-amino-4-imidazolecarboxamide (R04559, EC 4.3.2.2). Catalysed by adenylosuccinate lyase: I2D83_01310, purB (I2D83_10170).
10. 1-(5'-Phosphoribosyl)-5-amino-4-imidazolecarboxamide => 1-(5'-Phosphoribosyl)-5-formamido-4-imidazolecarboxamide. 10-Formyltetrahydrofolate + 1-(5'-Phosphoribosyl)-5-amino-4-imidazolecarboxamide <=> Tetrahydrofolate + 1-(5'-Phosphoribosyl)-5-formamido-4-imidazolecarboxamide (R04560, EC 2.1.2.3). Catalysed by phosphoribosylaminoimidazolecarboxamide formyltransferase / IMP cyclohydrolase: purH (I2D83_20735).
11. 1-(5'-Phosphoribosyl)-5-formamido-4-imidazolecarboxamide <=> IMP. IMP + H2O <=> 1-(5'-Phosphoribosyl)-5-formamido-4-imidazolecarboxamide (R01127, EC 3.5.4.10). Catalysed by phosphoribosylaminoimidazolecarboxamide formyltransferase / IMP cyclohydrolase: purH.

Guanine ribonucleotide biosynthesis, IMP => GDP,GTP (module M00050, complete in this genome):
1. IMP => Xanthosine 5'-phosphate. IMP + NAD+ + H2O <=> Xanthosine 5'-phosphate + NADH + H+ (R01130, EC 1.1.1.205). Catalysed by IMP dehydrogenase: guaB (I2D83_06645).
2. Xanthosine 5'-phosphate => GMP. ATP + Xanthosine 5'-phosphate + Ammonia <=> AMP + Diphosphate + GMP (R01230, EC 6.3.5.2). Catalysed by GMP synthase (glutamine-hydrolysing): guaA (I2D83_06650), I2D83_07680, I2D83_07840. Alternatively: ATP + Xanthosine 5'-phosphate + L-Glutamine + H2O <=> AMP + Diphosphate + GMP + L-Glutamate (R01231, EC 6.3.5.2). Catalysed by GMP synthase (glutamine-hydrolysing): guaA, I2D83_07680, I2D83_07840.
3. GMP <=> GDP. ATP + GMP <=> ADP + GDP (R00332, EC 2.7.4.8). Catalysed by guanylate kinase: gmk (I2D83_21805).
4. GDP <=> GTP. ATP + GDP <=> ADP + GTP (R00330, EC 2.7.4.6). Catalysed by nucleoside-diphosphate kinase: ndk (I2D83_06575).

Adenine ribonucleotide biosynthesis, IMP => ADP,ATP (module M00049, complete in this genome):
1. IMP => N6-(1,2-Dicarboxyethyl)-AMP. GTP + IMP + L-Aspartate <=> GDP + Orthophosphate + N6-(1,2-Dicarboxyethyl)-AMP (R01135, EC 6.3.4.4). Catalysed by adenylosuccinate synthase: I2D83_03220.
2. N6-(1,2-Dicarboxyethyl)-AMP => AMP. N6-(1,2-Dicarboxyethyl)-AMP <=> Fumarate + AMP (R01083, EC 4.3.2.2). Catalysed by adenylosuccinate lyase: I2D83_01310, purB.
3. AMP <=> ADP. ATP + AMP <=> 2 ADP (R00127, EC 2.7.4.3). Catalysed by adenylate kinase: adk (I2D83_16565).
4. ADP <=> ATP. ATP + NDP <=> ADP + Nucleoside triphosphate (R00331, EC 2.7.4.6). Catalysed by nucleoside-diphosphate kinase: ndk.

Deoxyribonucleotide biosynthesis, ADP/GDP/CDP/UDP => dATP/dGTP/dCTP/dUTP (module M00053, complete in this genome):
1. ADP => dADP. dADP + Thioredoxin disulfide + H2O <=> Thioredoxin + ADP (R02017, EC 1.17.4.1). Catalysed by ribonucleoside-diphosphate reductase alpha chain: nrdE (I2D83_05970), nrdA (I2D83_16470); ribonucleoside-diphosphate reductase beta chain: nrdF (I2D83_05965), nrdB (I2D83_16475).
2. dADP <=> dATP. ATP + dADP <=> ADP + dATP (R01137, EC 2.7.4.6). Catalysed by nucleoside-diphosphate kinase: ndk.
3. New starting compound: GDP => dGDP. dGDP + Thioredoxin disulfide + H2O <=> GDP + Thioredoxin (R02019, EC 1.17.4.1). Catalysed by ribonucleoside-diphosphate reductase alpha chain: nrdE, nrdA; ribonucleoside-diphosphate reductase beta chain: nrdF, nrdB.
4. dGDP <=> dGTP. ATP + dGDP <=> ADP + dGTP (R01857, EC 2.7.4.6). Catalysed by nucleoside-diphosphate kinase: ndk.
5. New starting compound: CDP => dCDP. dCDP + Thioredoxin disulfide + H2O <=> Thioredoxin + CDP (R02024, EC 1.17.4.1). Catalysed by ribonucleoside-diphosphate reductase alpha chain: nrdE, nrdA; ribonucleoside-diphosphate reductase beta chain: nrdF, nrdB.
6. dCDP => dCTP. ATP + dCDP <=> ADP + dCTP (R02326, EC 2.7.4.6). Catalysed by nucleoside-diphosphate kinase: ndk.
7. New starting compound: UDP => dUDP. dUDP + Thioredoxin disulfide + H2O <=> Thioredoxin + UDP (R02018, EC 1.17.4.1). Catalysed by ribonucleoside-diphosphate reductase alpha chain: nrdE, nrdA; ribonucleoside-diphosphate reductase beta chain: nrdF, nrdB.
8. dUDP => dUTP. ATP + dUDP <=> ADP + dUTP (R02331, EC 2.7.4.6). Catalysed by nucleoside-diphosphate kinase: ndk.

Adenine ribonucleotide degradation, AMP => Urate (module M00958, partly present):
1. AMP => IMP. Reaction R00181. No gene is listed for this step.
2. IMP => Inosine. IMP + H2O <=> Inosine + Orthophosphate (R01126, EC 3.1.3.5, 3.1.3.-). Catalysed by 5'-nucleotidase / UDP-sugar diphosphatase: I2D83_16550; GMP/IMP 5'-nucleotidase: yrfG (I2D83_01905).
3. From the substrate of step 1: AMP => Adenosine. AMP + H2O <=> Adenosine + Orthophosphate (R00183, EC 3.1.3.5). Catalysed by 5'-nucleotidase / UDP-sugar diphosphatase: I2D83_16550.
4. Adenosine => Inosine. Adenosine + H2O <=> Inosine + Ammonia (R01560, EC 3.5.4.4). Catalysed by adenosine deaminase: add (I2D83_11050); purine-nucleoside/S-methyl-5'-thioadenosine phosphorylase / adenosine deaminase: pgeF (I2D83_05890).
5. Inosine <=> Hypoxanthine. Inosine + Orthophosphate <=> Hypoxanthine + alpha-D-Ribose 1-phosphate (R01863, EC 2.4.2.1). Catalysed by purine-nucleoside phosphorylase: deoD (I2D83_18640); purine-nucleoside/S-methyl-5'-thioadenosine phosphorylase / adenosine deaminase: pgeF; purine/pyrimidine-nucleoside phosphorylase: ppnP (I2D83_16975).
6. Hypoxanthine => Xanthine. Reaction R01768 or R01769. No gene is listed for this step.
7. Xanthine => Urate. Reaction R02103 or R02107. No gene is listed for this step.

Guanine ribonucleotide degradation, GMP => Urate (module M00959, partly present):
1. GMP => Guanosine. GMP + H2O <=> Guanosine + Orthophosphate (R01227, EC 3.1.3.5, 3.1.3.-). Catalysed by 5'-nucleotidase / UDP-sugar diphosphatase: I2D83_16550; GMP/IMP 5'-nucleotidase: yrfG.
2. Guanosine <=> Guanine. Guanosine + Orthophosphate <=> Guanine + alpha-D-Ribose 1-phosphate (R02147, EC 2.4.2.1). Catalysed by purine-nucleoside phosphorylase: deoD; purine-nucleoside/S-methyl-5'-thioadenosine phosphorylase / adenosine deaminase: pgeF; purine/pyrimidine-nucleoside phosphorylase: ppnP.
3. Guanine => Xanthine. Reaction R01676. No gene is listed for this step.
4. Xanthine => Urate. Reaction R02103 or R02107. No gene is listed for this step.

Further reactions:
D-Ribose 5-phosphate => 5-Phospho-alpha-D-ribose 1-diphosphate. ATP + D-Ribose 5-phosphate <=> AMP + 5-Phospho-alpha-D-ribose 1-diphosphate (R01049, EC 2.7.6.1). Catalysed by ribose-phosphate pyrophosphokinase: prs (I2D83_11385).
1-(5'-Phosphoribosyl)-5-amino-4-imidazolecarboxamide <=> 5-Amino-4-imidazolecarboxyamide. 1-(5'-Phosphoribosyl)-5-amino-4-imidazolecarboxamide + Diphosphate <=> 5-Amino-4-imidazolecarboxyamide + 5-Phospho-alpha-D-ribose 1-diphosphate (R04378, EC 2.4.2.7). Catalysed by adenine phosphoribosyltransferase: apt (I2D83_16590).
AMP => Adenine. AMP + H2O <=> Adenine + D-Ribose 5-phosphate (R00182, EC 3.2.2.4). Catalysed by AMP nucleosidase: I2D83_14875; pyrimidine/purine-5'-nucleotide nucleosidase: I2D83_17305.
Hypoxanthine => IMP. IMP + Diphosphate <=> Hypoxanthine + 5-Phospho-alpha-D-ribose 1-diphosphate (R01132, EC 2.4.2.8). Catalysed by hypoxanthine phosphoribosyltransferase: hpt (I2D83_06015).
Adenine <=> Deoxyadenosine. Deoxyadenosine + Orthophosphate <=> Adenine + 2-Deoxy-D-ribose 1-phosphate (R02557, EC 2.4.2.1). Catalysed by purine-nucleoside phosphorylase: deoD.
dAMP <=> dADP. ATP + dAMP <=> ADP + dADP (R01547, EC 2.7.4.3). Catalysed by adenylate kinase: adk.
dAMP <=> Deoxyadenosine. dAMP + H2O <=> Deoxyadenosine + Orthophosphate (R02088, EC 3.1.3.5, 3.1.3.89). Catalysed by 5'-deoxynucleotidase: yfbR (I2D83_07535); 5'-nucleotidase / UDP-sugar diphosphatase: I2D83_16550.
Deoxyadenosine => Deoxyinosine. Deoxyadenosine + H2O <=> Deoxyinosine + Ammonia (R02556, EC 3.5.4.4). Catalysed by adenosine deaminase: add.
Deoxyinosine <=> Hypoxanthine. Deoxyinosine + Orthophosphate <=> Hypoxanthine + 2-Deoxy-D-ribose 1-phosphate (R02748, EC 2.4.2.1). Catalysed by purine-nucleoside phosphorylase: deoD.
AMP <=> Adenine. AMP + Diphosphate <=> Adenine + 5-Phospho-alpha-D-ribose 1-diphosphate (R00190, EC 2.4.2.7). Catalysed by adenine phosphoribosyltransferase: apt.
Adenosine <=> Adenine. Adenosine + Orthophosphate <=> Adenine + alpha-D-Ribose 1-phosphate (R01561, EC 2.4.2.1). Catalysed by purine-nucleoside phosphorylase: deoD; purine-nucleoside/S-methyl-5'-thioadenosine phosphorylase / adenosine deaminase: pgeF; purine/pyrimidine-nucleoside phosphorylase: ppnP.
Xanthine => Xanthosine 5'-phosphate. Xanthosine 5'-phosphate + Diphosphate <=> Xanthine + 5-Phospho-alpha-D-ribose 1-diphosphate (R02142, EC 2.4.2.22, 2.4.2.8). Catalysed by hypoxanthine phosphoribosyltransferase: hpt; xanthine phosphoribosyltransferase: gpt (I2D83_05415).
Xanthosine 5'-phosphate => Xanthosine. Xanthosine 5'-phosphate + H2O <=> Xanthosine + Orthophosphate (R02719, EC 3.1.3.5). Catalysed by 5'-nucleotidase / UDP-sugar diphosphatase: I2D83_16550.
Xanthosine <=> Xanthine. Xanthosine + Orthophosphate <=> Xanthine + alpha-D-Ribose 1-phosphate (R02297, EC 2.4.2.1). Catalysed by purine-nucleoside phosphorylase: deoD; purine/pyrimidine-nucleoside phosphorylase: ppnP.
Allantoate => (S)-Ureidoglycine. Allantoate + H2O <=> (S)-Ureidoglycine + Ammonia + CO2 (R02423, EC 3.5.3.9). Catalysed by allantoate deiminase: hpxK (I2D83_05295).
Oxalureate => Oxamate + Carbamoyl phosphate. Carbamoyl phosphate + Oxamate <=> Orthophosphate + Oxalureate (R02937, EC 2.1.3.5). Catalysed by oxamate carbamoyltransferase: I2D83_05250.
Oxamate => Oxalate + Ammonia. Oxamate + H2O <=> Oxalate + Ammonia (R11617, EC 3.5.1.126). Catalysed by oxamate amidohydrolase: I2D83_05260.
(S)-Ureidoglycine => Glycine + Oxalureate. (S)-Ureidoglycine + Glyoxylate <=> Glycine + Oxalureate (R10908, EC 2.6.1.112). Catalysed by (S)-ureidoglycine---glyoxylate transaminase: I2D83_05290.
P1,P4-Bis(5'-adenosyl)tetraphosphate => ADP. P1,P4-Bis(5'-adenosyl)tetraphosphate + H2O <=> 2 ADP (R00125, EC 3.6.1.41). Catalysed by bis(5'-nucleosyl)-tetraphosphatase (symmetrical): apaH (I2D83_03620).
ATP => AMP. ATP + H2O <=> AMP + Diphosphate (R00087, EC 3.6.1.9). Catalysed by nucleoside triphosphate diphosphatase: mazG (I2D83_04895).
ATP => 3',5'-Cyclic AMP. ATP <=> 3',5'-Cyclic AMP + Diphosphate (R00089, EC 4.6.1.1). Catalysed by adenylate cyclase, class 1: I2D83_01400; adenylate cyclase, class 2: cyaB (I2D83_08675).
3',5'-Cyclic AMP => AMP. 3',5'-Cyclic AMP + H2O <=> AMP (R00191, EC 3.1.4.53). Catalysed by 3',5'-cyclic-AMP phosphodiesterase: I2D83_00980, I2D83_18505, cpdA (I2D83_20260).
ATP => dATP. ATP + Formate <=> dATP + CO2 + H2O (R11634, EC 1.1.98.6). Catalysed by ribonucleoside-triphosphate reductase (formate): nrdD (I2D83_19995).
GMP => IMP. IMP + Ammonia + NADP+ <=> GMP + NADPH + H+ (R01134, EC 1.7.1.7). Catalysed by GMP reductase: I2D83_03925.
Guanine => GMP. GMP + Diphosphate <=> Guanine + 5-Phospho-alpha-D-ribose 1-diphosphate (R01229, EC 2.4.2.22, 2.4.2.8). Catalysed by hypoxanthine phosphoribosyltransferase: hpt; xanthine phosphoribosyltransferase: gpt.
dGTP => dGMP. dGTP + H2O <=> dGMP + Diphosphate (R01855, EC 3.6.1.-). Catalysed by XTP/dITP diphosphohydrolase: I2D83_04475.
dGMP <=> Deoxyguanosine. dGMP + H2O <=> Deoxyguanosine + Orthophosphate (R01968, EC 3.1.3.5, 3.1.3.89). Catalysed by 5'-deoxynucleotidase: yfbR; 5'-nucleotidase / UDP-sugar diphosphatase: I2D83_16550.
dGMP <=> dGDP. ATP + dGMP <=> ADP + dGDP (R02090, EC 2.7.4.8). Catalysed by guanylate kinase: gmk.
N6-Succino-2-amino-2'-deoxyadenylate => dZMP. N6-Succino-2-amino-2'-deoxyadenylate <=> dZMP + Fumarate (R12851, EC 4.3.2.2). Catalysed by adenylosuccinate lyase: I2D83_01310, purB.
dZMP => dZDP. dZMP + ATP <=> dZDP + ADP (R12852, EC 2.7.4.8). Catalysed by guanylate kinase: gmk.
dZDP => dZTP. dZDP + ATP <=> dZTP + ADP (R12853, EC 2.7.4.6). Catalysed by nucleoside-diphosphate kinase: ndk.
Deoxyguanosine <=> Guanine. Deoxyguanosine + Orthophosphate <=> Guanine + 2-Deoxy-D-ribose 1-phosphate (R01969, EC 2.4.2.1). Catalysed by purine-nucleoside phosphorylase: deoD.
dGTP => Deoxyguanosine. dGTP + H2O <=> Deoxyguanosine + Triphosphate (R01856, EC 3.1.5.1). Catalysed by dGTPase: dgt (I2D83_06150).
GTP => GMP. GTP + H2O <=> GMP + Diphosphate (R00426, EC 3.6.1.9). Catalysed by nucleoside triphosphate diphosphatase: mazG.
GTP => Guanosine 3'-diphosphate 5'-triphosphate. ATP + GTP <=> AMP + Guanosine 3'-diphosphate 5'-triphosphate (R00429, EC 2.7.6.5). Catalysed by GTP pyrophosphokinase: relA (I2D83_04885); GTP diphosphokinase / guanosine-3',5'-bis(diphosphate) 3'-diphosphatase: spoT (I2D83_21815).
Guanosine 3'-diphosphate 5'-triphosphate <=> Guanosine 3',5'-bis(diphosphate). Guanosine 3'-diphosphate 5'-triphosphate + H2O <=> Guanosine 3',5'-bis(diphosphate) + Orthophosphate (R03409, EC 3.6.1.11, 3.6.1.40). Catalysed by exopolyphosphatase / guanosine-5'-triphosphate,3'-diphosphate pyrophosphatase: ppx (I2D83_01195), ppx (I2D83_06875).
Guanosine 3',5'-bis(diphosphate) <=> GDP. Guanosine 3',5'-bis(diphosphate) + H2O <=> GDP + Diphosphate (R00336, EC 3.1.7.2). Catalysed by GTP diphosphokinase / guanosine-3',5'-bis(diphosphate) 3'-diphosphatase: spoT.
GTP => 3',5'-Cyclic GMP. GTP <=> 3',5'-Cyclic GMP + Diphosphate (R00434, EC 4.6.1.1). Catalysed by adenylate cyclase, class 1: I2D83_01400; adenylate cyclase, class 2: cyaB.
GTP => dGTP. GTP + Formate <=> dGTP + CO2 + H2O (R11633, EC 1.1.98.6). Catalysed by ribonucleoside-triphosphate reductase (formate): nrdD.
ITP => IDP. ITP + H2O <=> IDP + Orthophosphate (R00719, EC 3.6.1.73). Catalysed by inosine/xanthosine triphosphatase: yjjX (I2D83_03430).
IDP <=> ITP. ATP + IDP <=> ADP + ITP (R00722, EC 2.7.4.6). Catalysed by nucleoside-diphosphate kinase: ndk.
ITP => IMP. ITP + H2O <=> IMP + Diphosphate (R00720, EC 3.6.1.66). Catalysed by XTP/dITP diphosphohydrolase: I2D83_04475; nucleoside triphosphate diphosphatase: mazG.
ADP-ribose => D-Ribose 5-phosphate. ADP-ribose + H2O <=> AMP + D-Ribose 5-phosphate (R01054, EC 3.6.1.13, 3.6.1.-). Catalysed by ADP-ribose diphosphatase: nudF (I2D83_20270); ADP compounds hydrolase: nudE (I2D83_01915).
alpha-D-Ribose 1-phosphate <=> D-Ribose 5-phosphate (R01057, EC 5.4.2.2, 5.4.2.7). Catalysed by phosphoglucomutase: pgm (I2D83_15935); phosphopentomutase: deoB (I2D83_18645).
XTP => Xanthosine 5'-phosphate. XTP + H2O <=> Xanthosine 5'-phosphate + Diphosphate (R02720, EC 3.6.1.66). Catalysed by XTP/dITP diphosphohydrolase: I2D83_04475.
dIDP <=> dITP. ATP + dIDP <=> ADP + dITP (R03530, EC 2.7.4.6). Catalysed by nucleoside-diphosphate kinase: ndk.
dITP => 2'-Deoxyinosine 5'-phosphate. dITP + H2O <=> 2'-Deoxyinosine 5'-phosphate + Diphosphate (R03531, EC 3.6.1.66). Catalysed by XTP/dITP diphosphohydrolase: I2D83_04475.
2',3'-Cyclic AMP => 3'-AMP. 2',3'-Cyclic AMP + H2O <=> 3'-AMP (R03537, EC 3.1.4.16). Catalysed by 2',3'-cyclic-nucleotide 2'-phosphodiesterase / 3'-nucleotidase: I2D83_04325, I2D83_21745.
3'-AMP => Adenosine. 3'-AMP + H2O <=> Adenosine + Orthophosphate (R01562, EC 3.1.3.6). Catalysed by 2',3'-cyclic-nucleotide 2'-phosphodiesterase / 3'-nucleotidase: I2D83_04325, I2D83_21745.
2',3'-Cyclic GMP => Guanosine 3'-phosphate. 2',3'-Cyclic GMP + H2O <=> Guanosine 3'-phosphate (R05135, EC 3.1.4.16). Catalysed by 2',3'-cyclic-nucleotide 2'-phosphodiesterase / 3'-nucleotidase: I2D83_04325, I2D83_21745.
Guanosine 3'-phosphate => Guanosine. Guanosine 3'-phosphate + H2O <=> Guanosine + Orthophosphate (R02148, EC 3.1.3.6). Catalysed by 2',3'-cyclic-nucleotide 2'-phosphodiesterase / 3'-nucleotidase: I2D83_04325, I2D83_21745.
Sulfate => Adenylyl sulfate. ATP + Sulfate <=> Diphosphate + Adenylyl sulfate (R00529, EC 2.7.7.4). Catalysed by sulfate adenylyltransferase subunit 1: cysN (I2D83_05015); sulfate adenylyltransferase subunit 2: cysD (I2D83_05010).
Adenylyl sulfate => 3'-Phosphoadenylyl sulfate. ATP + Adenylyl sulfate <=> ADP + 3'-Phosphoadenylyl sulfate (R00509, EC 2.7.1.25). Catalysed by adenylylsulfate kinase: cysC (I2D83_05020).

Modules complete in this genome:
De novo purine biosynthesis, PRPP + glutamine => IMP (M00048)
Adenine ribonucleotide biosynthesis, IMP => ADP,ATP (M00049)
Guanine ribonucleotide biosynthesis, IMP => GDP,GTP (M00050)
Deoxyribonucleotide biosynthesis, ADP/GDP/CDP/UDP => dATP/dGTP/dCTP/dUTP (M00053)
PRPP biosynthesis, ribose-5P => PRPP (M00005)
